A KEGG organism pathway
Organism: Caballeronia cordobensis (Prokaryotes > Bacteria > Betaproteobacteria > Caballeronia)
Derived from the reference map by orthology, which does not show that the pathway is active here.

[Reaction sequence 1]
1. D-Glucose 1-phosphate => dTDP-glucose. dTTP + D-Glucose 1-phosphate <=> Diphosphate + dTDP-glucose (R02328, EC 2.7.7.24). Catalysed by glucose-1-phosphate thymidylyltransferase: BRPE67_ACDS21570.
2. dTDP-glucose => dTDP-4-oxo-6-deoxy-D-glucose. dTDP-glucose <=> dTDP-4-oxo-6-deoxy-D-glucose + H2O (R06513, EC 4.2.1.46). Catalysed by dTDP-glucose 4,6-dehydratase: BRPE67_ACDS21580.
3. dTDP-4-oxo-6-deoxy-D-glucose <=> dTDP-4-dehydro-beta-L-rhamnose (R06514, EC 5.1.3.13). Catalysed by dTDP-4-dehydrorhamnose 3,5-epimerase: BRPE67_ACDS21560.
4. dTDP-4-dehydro-beta-L-rhamnose => dTDP-L-rhamnose. dTDP-L-rhamnose + NADP+ <=> dTDP-4-dehydro-beta-L-rhamnose + NADPH + H+ (R02777, EC 1.1.1.133). Catalysed by dTDP-4-dehydrorhamnose reductase: BRPE67_ACDS17130, BRPE67_ACDS21550.

This pathway is Polyketide sugar unit biosynthesis - Caballeronia cordobensis.
KEGG pathway bue00523
Class: Metabolism > Metabolism of terpenoids and polyketides

[Modules complete in this genome]
  dTDP-L-Rha biosynthesis, Glc-1P => dTDP-L-Rha (M00793)
